Pyruvate fermentation to lactate in Skermanella aerolata

Class: Fermentation. Proteins placed by automatic annotation (unreviewed entries).

Sub-pathway: (S)-lactate from pyruvate
Step 1 of 1: L-lactate dehydrogenase (EC 1.1.1.27). Genes: ldh_1 (SAE02_16850, A0A512DM34), ldh_3 (SAE02_42190, A0A512DUC1)
  (S)-lactate + NAD(+) = pyruvate + NADH + H(+) [RHEA:23444]
